Cell wall organisation > hemicellulose > xylan > biosynthesis > xylosyltransferase activities > xylosyltransferase (IRX10)
Zostera marina, MapMan bin assignment (PLAZA 5.0)

Identifier: 21.2.2.1.3.2
Parent bin: Cell wall organisation > hemicellulose > xylan > biosynthesis > xylosyltransferase activities

Genes assigned to this bin (2):
- Zosma02g01180
- Zosma05g09140
